Blood group biosynthesis in Rhinopithecus bieti
Subsystem of 61621 (GEMsforTrophicLevels), a genome-scale metabolic model of Rhinopithecus bieti. It holds 47 reactions and 15 genes.

- LacCer pool + UDP-N-acetylglucosamine => H+ + lc3Cer + UDP in the Golgi apparatus. HMR_8275 (EC 2.4.1.206), encoded by B3GNT5.
- lc3Cer + UDP-galactose => H+ + lc4Cer + UDP in the Golgi apparatus. HMR_8276 (EC 2.4.1.-), encoded by B3GALT5.
- GDP-L-fucose + lc4Cer => GDP + H+ + type I H glycolipid in the Golgi apparatus. HMR_8262 (EC 2.4.1.69), encoded by FUT1.
- type I H glycolipid + UDP-N-acetyl-D-galactosamine => H+ + type I A glycolipid + UDP in the Golgi apparatus. HMR_8263, encoded by LOC108513461.
- GDP-L-fucose + type I A glycolipid => fucacgalfucgalacglcgalgluside heparan sulfate + GDP + H+ in the Golgi apparatus. HMR_8264 (EC 2.4.1.65), encoded by LOC108526239.
- type I H glycolipid + UDP-galactose => H+ + type I B glycolipid + UDP in the Golgi apparatus. HMR_8267 (EC 2.4.1.40), encoded by LOC108513461.
- GDP-L-fucose + type I B glycolipid => fucgalfucgalacglcgalgluside heparan sulfate + GDP + H+ in the Golgi apparatus. HMR_8268 (EC 2.4.1.65), encoded by LOC108526239.
- GDP-L-fucose + type I H glycolipid => GDP + glycolipid + H+ in the Golgi apparatus. 3-Galactosyl-N-Acetylglucosaminide 4-Alpha-L-Fucosyltransferase (EC 2.4.1.65), encoded by LOC108526239.
- CMP-N-acetylneuraminate + lc4Cer => acngalacglcgalgluside heparan sulfate + CMP + H+ in the Golgi apparatus. HMR_8318 (EC 2.4.99.6), encoded by ST3GAL3 or ST3GAL4.
- lc3Cer + UDP-galactose => H+ + lactoneotetraosylceramide + UDP in the Golgi apparatus. HMR_8277 (EC 2.4.1.-), encoded by LOC108525218.
- lactoneotetraosylceramide + UDP-N-acetylglucosamine => H+ + nLc5Cer + UDP in the Golgi apparatus. HMR_8278 (EC 2.4.1.-), encoded by B3GNT2.
- nLc5Cer [Golgi apparatus] + UDP-galactose [Golgi apparatus] => H+ [Golgi apparatus] + nLc6Cer [cytosol] + UDP [Golgi apparatus]. HMR_8279 (EC 2.4.1.-), encoded by LOC108525218.
- nLc5Cer + UDP-galactose => H+ + nLc6Cer + UDP in the Golgi apparatus. UDP-GlcNac:Betagal Beta-1, 3-N-Acetylglucosaminyltransferase 3, Golgi Apparatus, encoded by LOC108525218. PMID 10072769.
- GDP-L-fucose + nLc6Cer => GDP + H+ + VI2Fuc-nLc6 in the Golgi apparatus. HMR_8291 (EC 2.4.1.69), encoded by FUT1.
- UDP-N-acetyl-D-galactosamine + VI2Fuc-nLc6 => acgalfucgalacglcgal14acglcgalgluside heparan sulfate + H+ + UDP in the Golgi apparatus. HMR_8292 (EC 2.4.1.40), encoded by LOC108513461.
- acgalfucgalacglcgal14acglcgalgluside heparan sulfate + UDP-galactose => galacgalfucgalacglcgal14acglcgalgluside heparan sulfate + H+ + UDP in the Golgi apparatus. HMR_8293 (EC 2.4.1.-), encoded by LOC108525218.
- galacgalfucgalacglcgal14acglcgalgluside heparan sulfate + GDP-L-fucose => fucgalacgalfucgalacglcgal14acglcgalgluside heparan sulfate + GDP + H+ in the Golgi apparatus. HMR_8294 (EC 2.4.1.69), encoded by FUT1.
- fucgalacgalfucgalacglcgal14acglcgalgluside heparan sulfate + UDP-N-acetyl-D-galactosamine => H+ + type IIIAb + UDP in the Golgi apparatus. HMR_8295 (EC 2.4.1.40), encoded by LOC108513461.
- UDP-galactose + VI2Fuc-nLc6 => galfucgalacglcgal14acglcgalgluside heparan sulfate + H+ + UDP in the Golgi apparatus. HMR_8298 (EC 2.4.1.40), encoded by LOC108513461.
- GDP-L-fucose + VI2Fuc-nLc6 => fucfucgalacglcgal14acglcgalgluside heparan sulfate + GDP + H+ in the Golgi apparatus. HMR_8330 (EC 2.4.1.-), encoded by FUT9.
- fucfucgalacglcgal14acglcgalgluside heparan sulfate + GDP-L-fucose => fucfucfucgalacglcgal14acglcgalgluside heparan sulfate + GDP + H+ in the Golgi apparatus. HMR_8331 (EC 2.4.1.-), encoded by FUT9.
- nLc6Cer + UDP-N-acetylglucosamine => H+ + nLc7Cer + UDP in the Golgi apparatus. HMR_8305, encoded by B3GNT2.
- nLc7Cer + UDP-galactose => H+ + nLc8Cer + UDP in the Golgi apparatus. HMR_8306 (EC 2.4.1.-), encoded by LOC108525218.
- GDP-L-fucose + nLc8Cer => fucgalacglc13galacglcgal14acglcgalgluside heparan sulfate + GDP + H+ in the Golgi apparatus. HMR_8307 (EC 2.4.1.-), encoded by FUT9.
- fucgalacglc13galacglcgal14acglcgalgluside heparan sulfate + GDP-L-fucose => fucfucgalacglc13galacglcgal14acglcgalgluside heparan sulfate + GDP + H+ in the Golgi apparatus. HMR_8308 (EC 2.4.1.-), encoded by FUT9.
- fucfucgalacglc13galacglcgal14acglcgalgluside heparan sulfate + GDP-L-fucose => fucfucfucgalacglc13galacglcgal14acglcgalgluside heparan sulfate + GDP + H+ in the Golgi apparatus. HMR_8309 (EC 2.4.1.-), encoded by FUT9.
- nLc6Cer + UDP-N-acetylglucosamine => G00077 + H+ + UDP in the Golgi apparatus. HMR_8316 (EC 2.4.1.150), encoded by LOC108528720 or GCNT2 or ENSRBIG00000044211.
- G00077 [Golgi apparatus] + UDP-galactose [Golgi apparatus] => H+ [cytosol] + iso-nLc8Cer [cytosol] + UDP [Golgi apparatus]. HMR_8317 (EC 2.4.1.-), encoded by LOC108525218.
- G00077 + UDP-galactose => H+ + UDP + I-Antigen in the Golgi apparatus. UDP-GlcNac:Betagal Beta-1, 3-N-Acetylglucosaminyltransferase 3, Golgi Apparatus, encoded by LOC108525218. PMID 10072769.
- 2 GDP-L-fucose + I-Antigen => fucfucgalacglcgalacglcgal14acglcgalgluside heparan sulfate + 2 GDP + 2 H+ in the Golgi apparatus. Galactoside 2-Alpha-L-Fucosyltransferase 1 (EC 2.4.1.69), encoded by FUT1. PMID 2118655.
- fucfucgalacglcgalacglcgal14acglcgalgluside heparan sulfate + 2 UDP-galactose => galgalfucfucgalacglcgalacglcgal14acglcgalgluside heparan sulfate + 2 H+ + 2 UDP in the Golgi apparatus. HMR_8302 (EC 2.4.1.40), encoded by LOC108513461.
- GDP-L-fucose + nLc6Cer => GDP + H+ + V3Fuc-nLc6Cer in the Golgi apparatus. HMR_8332 (EC 2.4.1.-), encoded by FUT9.
- GDP-L-fucose + V3Fuc-nLc6Cer => fucfuc132galacglcgal14acglcgalgluside heparan sulfate + GDP + H+ in the Golgi apparatus. HMR_8333 (EC 2.4.1.-), encoded by FUT9.
- GDP-L-fucose + nLc6Cer => GDP + H+ + III3Fuc-nLc6Cer in the Golgi apparatus. HMR_8334 (EC 2.4.1.-), encoded by FUT9.
- CMP-N-acetylneuraminate + nLc6Cer => CMP + H+ + VI3NeuAc-nLc6Cer in the Golgi apparatus. HMR_8337 (EC 2.4.99.10), encoded by ST3GAL6.
- GDP-L-fucose + lactoneotetraosylceramide => GDP + H+ + type II H glycolipid in the Golgi apparatus. HMR_8280 (EC 2.4.1.69), encoded by FUT1.
- type II H glycolipid + UDP-galactose => galfuc12gal14acglcgalgluside heparan sulfate + H+ + UDP in the Golgi apparatus. HMR_8281 (EC 2.4.1.40), encoded by LOC108513461.
- type II H glycolipid + UDP-N-acetyl-D-galactosamine => acgalfuc12gal14acglcgalgluside heparan sulfate + H+ + UDP in the Golgi apparatus. HMR_8284 (EC 2.4.1.40), encoded by LOC108513461.
- acgalfuc12gal14acglcgalgluside heparan sulfate + UDP-galactose => galacgalfuc12gal14acglcgalgluside heparan sulfate + H+ + UDP in the Golgi apparatus. HMR_8285 (EC 2.4.1.-), encoded by LOC108525218.
- galacgalfuc12gal14acglcgalgluside heparan sulfate + GDP-L-fucose => GDP + H+ + type III H glycolipid in the Golgi apparatus. HMR_8286 (EC 2.4.1.69), encoded by FUT1.
- type III H glycolipid + UDP-N-acetyl-D-galactosamine => H+ + type III A glycolipid + UDP in the Golgi apparatus. HMR_8288 (EC 2.4.1.40), encoded by LOC108513461.
- GDP-L-fucose + type II H glycolipid => GDP + glycolipid + H+ in the Golgi apparatus. HMR 8287 (EC 2.4.1.-), encoded by FUT9.
- GDP-L-fucose + type II H glycolipid => GDP + H+ + Ley Glycolipid in the Golgi apparatus. Alpha- (1, 3)-Fucosyltransferase (EC 2.4.1.152), encoded by FUT9. PMID 10386598.
- GDP-L-fucose + lactoneotetraosylceramide => GDP + H+ + lacto-N-fucopentaosyl-III-ceramide in the Golgi apparatus. HMR_8322 (EC 2.4.1.-), encoded by FUT9.
- CMP-N-acetylneuraminate + lactoneotetraosylceramide => CMP + H+ + sialyl-3-paragloboside in the Golgi apparatus. HMR_8325 (EC 2.4.99.10), encoded by ST3GAL6.
- GDP-L-fucose + sialyl-3-paragloboside => GDP + H+ + IV3NeuAc,III3Fuc-nLc4Cer in the Golgi apparatus. HMR_8326 (EC 2.4.1.-), encoded by FUT9.
- CMP-N-acetylneuraminate + sialyl-3-paragloboside => 3,8-LD1 + CMP + H+ in the Golgi apparatus. HMR_8327 (EC 2.4.99.-), encoded by ST8SIA5.